KBase model GCF_000091665.1: Lipopolysaccharide biosynthesis
Organism: Methanocaldococcus jannaschii DSM 2661
18 reactions.
The model file names no subsystems; reactions are grouped by the subsystem or pathway that their identifiers have in BiGG, VMH, KEGG or MetaCyc, so a group may be only a fragment of its pathway.

- UDP-N-acetylglucosamine + H+ + HMA -> UDP-3-O-(beta-hydroxymyristoyl)-N-acetylglucosamine + ACP in the cytosol. (R)-3-Hydroxytetradecanoly-[acyl-carrier-protein]:UDP-N-acetyl-glucosamine 3-O-(3-hydroxytetradecanoyl)transferase (EC 2.3.1.129), no gene assigned.
- H2O + UDP-3-O-(beta-hydroxymyristoyl)-N-acetylglucosamine -> Acetate + UDP-3-O-(beta-hydroxymyristoyl)-D-glucosamine in the cytosol. UDP-3-O-[(3R)-3-hydroxymyristoyl]-N-acetylglucosamine amidohydrolase (EC 3.5.1.108), no gene assigned.
- UDP-3-O-(beta-hydroxymyristoyl)-D-glucosamine + HMA -> UDP-2,3-bis(3-hydroxytetradecanoyl)glucosamine + ACP in the cytosol. (3R)-3-hydroxymyristoyl-[acyl-carrier protein]:UDP-3-O-[(3R)-3-hydroxymyristoyl]-alpha-D-glucosamine N-acetyltransferase (EC 2.3.1.191), no gene assigned.
- UDP-2,3-bis(3-hydroxytetradecanoyl)glucosamine + Lipid X -> UDP + Lipid A disaccharide in the cytosol. UDP-2,3-bis(3-hydroxytetradecanoyl)glucosamine:2,3-bis-(3-hydroxytetradecanoyl)-alpha-D-glucosaminyl-1-phosphate 2,3-bis(3-hydroxytetradecanoyl)-glucosaminyltransferase (EC 2.4.1.182), no gene assigned.
- ATP + Lipid A disaccharide -> ADP + H+ + Lipid IV(A) in the cytosol. ATP:2,3,2',3'-tetrakis(3-hydroxytetradecanoyl)-D-glucosaminyl-beta-D-1,6-glucosaminyl-alpha-phosphate 4-O'-phosphotransferase (EC 2.7.1.130), no gene assigned.
- CMP-KDO + Lipid IV(A) -> CMP + H+ + KDO-lipid IV(A) in the cytosol. CMP-3-deoxy-D-manno-oct-2-ulosonate:lipid IVA 3-deoxy-D-manno-oct-2-ulosonate transferase (EC 2.4.99.12), no gene assigned.
- CMP-KDO + KDO-lipid IV(A) -> CMP + H+ + kdo2-lipid iva in the cytosol. CMP-3-deoxy-D-manno-oct-2-ulosonate:(KDO)-lipid IVA 3-deoxy-D-manno-oct-2-ulosonate transferase (EC 2.4.99.13), no gene assigned.
- kdo2-lipid iva + Dodecanoyl-ACP -> Lauroyl-KDO2-lipid IV(A) + ACP in the cytosol. Endotoxin Synthesis (lauroyl transferase) (EC 2.3.1.-, 2.3.1.241), no gene assigned.
- Lauroyl-KDO2-lipid IV(A) + Myristoyl-ACP -> kdo2-lipid a + ACP in the cytosol. Endotoxin Synthesis (myristoyl transferase) (EC 2.3.1.-), no gene assigned.
- H2O + UDP-2,3-bis(3-hydroxytetradecanoyl)glucosamine -> 2 H+ + UMP + Lipid X in the cytosol. UDP-2,3-bis[(3R)-3-hydroxymyristoyl]-alpha-D-glucosamine 2,3-bis[(3R)-3-hydroxymyristoyl]-beta-D-glucosaminyl 1-phosphate phosphohydrolase (EC 3.6.1.54), no gene assigned.
- H2O + Phosphoenolpyruvate + D-Arabinose5-phosphate -> Phosphate + 3-Deoxy-D-manno-octulosonate8-phosphate in the cytosol. phosphoenolpyruvate:D-arabinose-5-phosphate C-(1-carboxyvinyl)transferase (phosphate-hydrolysing, 2-carboxy-2-oxoethyl-forming) (EC 2.5.1.55, 4.1.2.16), no gene assigned.
- H2O + 3-Deoxy-D-manno-octulosonate8-phosphate -> Phosphate + KDO in the cytosol. 3-Deoxy-D-manno-octulosonate-8-phosphate 8-phosphohydrolase (EC 3.1.3.45), no gene assigned.
- CTP + KDO -> PPi + H+ + CMP-KDO in the cytosol. CTP:3-deoxy-D-manno-octulosonate cytidylyltransferase (EC 2.7.7.38), no gene assigned.
- Sedoheptulose7-phosphate -> D-Glycero-D-manno-heptose7-phosphate in the cytosol. D-glycero-beta-D-manno-heptose-7-phosphate aldose-ketose-isomerase (EC 5.3.1.28), no gene assigned.
- ATP + D-Glycero-D-manno-heptose7-phosphate -> ADP + H+ + D-Glycero-D-manno-heptose1-7-bisphosphate in the cytosol. ATP:D-glycero-beta-D-manno-heptose 7-phosphate 1-phosphotransferase (EC 2.7.1.167), no gene assigned.
- H2O + D-Glycero-D-manno-heptose1-7-bisphosphate -> Phosphate + D-Glycero-D-manno-heptose1-phosphate in the cytosol. D-glycero-beta-D-manno-heptose 1,7-bisphosphate 7-phosphohydrolase (EC 3.1.3.82), no gene assigned.
- ATP + D-Glycero-D-manno-heptose1-phosphate -> PPi + ADP-D-glycero-D-manno-heptose in the cytosol. ATP:D-glycero-beta-D-manno-heptose 1-phosphate adenylyltransferase (EC 2.7.7.70), no gene assigned.
- ADP-D-glycero-D-manno-heptose -> ADP-L-glycero-D-manno-heptose in the cytosol. ADP-D-glycero-D-manno-heptose 6-epimerase (EC 5.1.3.20), no gene assigned.